RNF112: predicted functional interactions
Reactome functional interaction network. Organism: Homo sapiens.

RNF112 has a predicted functional interaction (classifier score) with TARDBP (0.91).